Guanine degradation in Pichia membranifaciens NRRL Y-2026

Class: Purine metabolism. Proteins placed by automatic annotation (unreviewed entries).

Sub-pathway: xanthine from guanine
Step 1 of 1: guanine deaminase (EC 3.5.4.3). Genes: PICMEDRAFT_13985 (A0A1E3NQM6)
  guanine + H2O + H(+) = xanthine + NH4(+) [RHEA:14665]
